Organism: Allochromatium humboldtianum. Proteins placed by automatic annotation (unreviewed entries).

Member: UDP-N-acetylmuramate L-alanyl-gamma-D-glutamyl-meso-2,6-diaminoheptanedioate ligase (EC 6.3.2.45). Genes: mpl (HW932_07275, A0A850RHJ0)
  UDP-N-acetyl-alpha-D-muramate + L-alanyl-gamma-D-glutamyl-meso-2,6-diaminopimelate + ATP = UDP-N-acetyl-alpha-D-muramoyl-L-alanyl-gamma-D-glutamyl-meso-2,6-diaminopimelate + ADP + phosphate + H(+) [RHEA:29563]
Other members. Genes: nagZ (HW932_05290, A0A850RHY2)

Pathway: peptidoglycan recycling (cell wall biogenesis) in Allochromatium humboldtianum.
